Oxidative phosphorylation - Bartonella sp. 1-1C
KEGG pathway baro00190
Organism: Bartonella sp. 1-1C (Prokaryotes > Bacteria > Alphaproteobacteria > Bartonella)
Derived from the reference map by orthology, which does not show that the pathway is active here.
Class: Metabolism > Energy metabolism

Reactions
Succinate + Quinone => Fumarate + Hydroquinone. Quinone + Succinate <=> Hydroquinone + Fumarate (R02164, EC 1.3.5.1). Catalysed by succinate dehydrogenase flavoprotein subunit: B11Cv2_012230; succinate dehydrogenase iron-sulfur subunit: B11Cv2_012220; succinate dehydrogenase cytochrome b subunit: B11Cv2_012250; succinate dehydrogenase membrane anchor subunit: B11Cv2_012240.
Ubiquinone + NADH + H+ => Ubiquinol + NAD+. Ubiquinone + NADH + H+ + 4 H+ <=> Ubiquinol + NAD+ + 4 H+ (R11945, EC 7.1.1.2). Catalysed by NADH-quinone oxidoreductase subunit A: B11Cv2_005870; NADH-quinone oxidoreductase subunit B: B11Cv2_005880; NADH-quinone oxidoreductase subunit C: B11Cv2_005890; NADH-quinone oxidoreductase subunit D: B11Cv2_005900; NADH-quinone oxidoreductase subunit E: B11Cv2_005910; NADH-quinone oxidoreductase subunit F: B11Cv2_005920; NADH-quinone oxidoreductase subunit G: B11Cv2_005930; NADH-quinone oxidoreductase subunit H: B11Cv2_005940; NADH-quinone oxidoreductase subunit I: B11Cv2_005950; NADH-quinone oxidoreductase subunit J: B11Cv2_005960; NADH-quinone oxidoreductase subunit K: B11Cv2_005970; NADH-quinone oxidoreductase subunit L: B11Cv2_005980; NADH-quinone oxidoreductase subunit M: B11Cv2_005990; NADH-quinone oxidoreductase subunit N: B11Cv2_006000.

Other genes on the map
B11Cv2_008950: protoheme IX farnesyltransferase [K02257; EC 2.5.1.141]
B11Cv2_000080: cytochrome o ubiquinol oxidase operon protein cyoD [K02300]
B11Cv2_005240: cytochrome c oxidase assembly protein subunit 15 [K02259; EC 1.17.99.9]
B11Cv2_000070: cytochrome bo3 quinol oxidase subunit 3 [K02299]
B11Cv2_000060: cytochrome bo3 quinol oxidase subunit 1 apoprotein [K02298; EC 7.1.1.3]
B11Cv2_000050: cytochrome bo3 quinol oxidase subunit 2 [K02297; EC 7.1.1.3]
B11Cv2_000480: cytochrome c [K08738]
B11Cv2_012000: ATP synthase F1 subcomplex alpha subunit [K02111; EC 7.1.2.2, 7.2.2.1]
B11Cv2_011980: F-type H+-transporting ATPase subunit beta [K02112; EC 7.1.2.2, 7.2.2.1]
B11Cv2_011990: F-type H+-transporting ATPase subunit gamma [K02115]
B11Cv2_012010: ATP synthase F1 subcomplex delta subunit [K02113]
B11Cv2_011970: ATP synthase F1 subcomplex epsilon subunit [K02114]
B11Cv2_002260: ATP synthase F0 subcomplex A subunit [K02108]
B11Cv2_002230: F-type H+-transporting ATPase subunit b [K02109]
B11Cv2_002240: F-type H+-transporting ATPase subunit b [K02109]
B11Cv2_002250: ATP synthase F0 subcomplex C subunit [K02110]
B11Cv2_001880: inorganic pyrophosphatase [K01507; EC 3.6.1.1]
B11Cv2_006770: polyphosphate kinase [K00937; EC 2.7.4.1]

Modules complete in this genome
NADH:quinone oxidoreductase, prokaryotes (M00144)
Succinate dehydrogenase, prokaryotes (M00149)
Cytochrome o ubiquinol oxidase (M00417)
F-type ATPase, prokaryotes and chloroplasts (M00157)
